L-leucine degradation in Trypanosoma theileri

Class: Amino-acid degradation. Proteins placed by automatic annotation (unreviewed entries).

Sub-pathway: (S)-3-hydroxy-3-methylglutaryl-CoA from 3-isovaleryl-CoA
Step 2 of 3: methylcrotonoyl-CoA carboxylase (EC 6.4.1.4). Genes: TM35_000161930 (A0A1X0NV46)
  3-methylbut-2-enoyl-CoA + hydrogencarbonate + ATP = 3-methyl-(2E)-glutaconyl-CoA + ADP + phosphate + H(+) [RHEA:13589]
